Glycerophospholipid metabolism - Terrihabitans soli
KEGG pathway tso00564
Organism: Terrihabitans soli (Prokaryotes > Bacteria > Alphaproteobacteria > Terrihabitans)
Genes are placed on KEGG's reference pathway by orthology. The organism may not use every step.
Class: Metabolism > Lipid metabolism

Phosphatidylcholine (PC) biosynthesis, PE => PC (module M00091, complete in this genome):
1) Phosphatidylethanolamine => Phosphatidyl-N-methylethanolamine. S-Adenosyl-L-methionine + Phosphatidylethanolamine <=> S-Adenosyl-L-homocysteine + Phosphatidyl-N-methylethanolamine (R02056, EC 2.1.1.17). Catalysed by phosphatidylethanolamine/phosphatidyl-N-methylethanolamine N-methyltransferase: IZ6_07280, pmtA (IZ6_31230).
2) Phosphatidyl-N-methylethanolamine => Phosphatidyl-N-dimethylethanolamine. S-Adenosyl-L-methionine + Phosphatidyl-N-methylethanolamine <=> S-Adenosyl-L-homocysteine + Phosphatidyl-N-dimethylethanolamine (R03424, EC 2.1.1.71). Catalysed by phosphatidylethanolamine/phosphatidyl-N-methylethanolamine N-methyltransferase: IZ6_07280, pmtA.
3) Phosphatidyl-N-dimethylethanolamine => Phosphatidylcholine. S-Adenosyl-L-methionine + Phosphatidyl-N-dimethylethanolamine <=> S-Adenosyl-L-homocysteine + Phosphatidylcholine (R01320, EC 2.1.1.71). Catalysed by phosphatidylethanolamine/phosphatidyl-N-methylethanolamine N-methyltransferase: IZ6_07280, pmtA.

Phosphatidylethanolamine (PE) biosynthesis, PA => PS => PE (module M00093, complete in this genome):
1) Phosphatidate => CDP-diacylglycerol. CTP + Phosphatidate <=> Diphosphate + CDP-diacylglycerol (R01799, EC 2.7.7.41). Catalysed by phosphatidate cytidylyltransferase: cdsA (IZ6_15050).
2) CDP-diacylglycerol => Phosphatidylserine. CDP-diacylglycerol + L-Serine <=> CMP + Phosphatidylserine (R01800, EC 2.7.8.8). Catalysed by CDP-diacylglycerol---serine O-phosphatidyltransferase: IZ6_11110, pssA (IZ6_11510).
3) Phosphatidylserine => Phosphatidylethanolamine. Phosphatidylserine <=> Phosphatidylethanolamine + CO2 (R02055, EC 4.1.1.65). Catalysed by phosphatidylserine decarboxylase: psd (IZ6_11500).

Further reactions:
* Phosphatidylcholine => Phosphatidate. Phosphatidylcholine + H2O <=> Phosphatidate + Choline (R01310, EC 3.1.4.4). Catalysed by phospholipase D1/2: IZ6_26990.
* 1,2-Diacyl-sn-glycerol => Phosphatidate. ATP + 1,2-Diacyl-sn-glycerol <=> ADP + Phosphatidate (R02240, EC 2.7.1.107). Catalysed by diacylglycerol kinase (ATP): dgkA (IZ6_15220).
* sn-Glycero-3-phosphocholine => sn-Glycerol 3-phosphate + Choline. sn-Glycero-3-phosphocholine + H2O <=> Choline + sn-Glycerol 3-phosphate (R01030, EC 3.1.4.46). Catalysed by glycerophosphoryl diester phosphodiesterase: IZ6_13340.
* sn-Glycerol 3-phosphate <=> Glycerone phosphate. sn-Glycerol 3-phosphate + NAD+ <=> Glycerone phosphate + NADH + H+ (R00842, EC 1.1.1.94). Catalysed by glycerol-3-phosphate dehydrogenase (NAD(P)+): gpsA (IZ6_02460).
* 1-Acyl-sn-glycerol 3-phosphate => Phosphatidate. Phosphatidate + CoA <=> 1-Acyl-sn-glycerol 3-phosphate + Acyl-CoA (R02241, EC 2.3.1.51). Catalysed by 1-acyl-sn-glycerol-3-phosphate acyltransferase: plsC (IZ6_02860).
* sn-Glycerol 3-phosphate <=> Glycerone phosphate. sn-Glycerol 3-phosphate + NADP+ <=> Glycerone phosphate + NADPH + H+ (R00844, EC 1.1.1.94). Catalysed by glycerol-3-phosphate dehydrogenase (NAD(P)+): gpsA.
* sn-Glycerol 3-phosphate <=> Glycerone phosphate. sn-Glycerol 3-phosphate + FAD <=> Glycerone phosphate + FADH2 (R00848, EC 1.1.5.3). Catalysed by glycerol-3-phosphate dehydrogenase: IZ6_11370, IZ6_29560, IZ6_30710.
* sn-Glycerol 3-phosphate => 1-Acyl-sn-glycerol 3-phosphate. Acyl phosphate + sn-Glycerol 3-phosphate <=> 1-Acyl-sn-glycerol 3-phosphate + Orthophosphate (R12241, EC 2.3.1.275). Catalysed by acyl phosphate:glycerol-3-phosphate acyltransferase: plsY (IZ6_18570).
* Phosphatidylethanolamine => Phosphatidate. Phosphatidylethanolamine + H2O <=> Ethanolamine + Phosphatidate (R02051, EC 3.1.4.4). Catalysed by phospholipase D1/2: IZ6_26990.
* sn-Glycero-3-phosphoethanolamine => Ethanolamine + sn-Glycerol 3-phosphate. sn-Glycero-3-phosphoethanolamine + H2O <=> Ethanolamine + sn-Glycerol 3-phosphate (R01470, EC 3.1.4.46). Catalysed by glycerophosphoryl diester phosphodiesterase: IZ6_13340.
* CDP-diacylglycerol + Phosphatidylglycerol => Cardiolipin. Phosphatidylglycerol + CDP-diacylglycerol <=> Cardiolipin + CMP (R02030, EC 2.7.8.41). Catalysed by cardiolipin synthase (CMP-forming): pgsA (IZ6_08640), IZ6_16040.
* CDP-diacylglycerol => Phosphatidylcholine. CDP-diacylglycerol + Choline <=> CMP + Phosphatidylcholine (R05794, EC 2.7.8.24). Catalysed by phosphatidylcholine synthase: IZ6_16930.

Other genes on the map:
* pldB (IZ6_05250): lysophospholipase [K01048; EC 3.1.1.5]

Modules complete in this genome:
* Phosphatidylcholine (PC) biosynthesis, PE => PC (M00091)
* Phosphatidylethanolamine (PE) biosynthesis, PA => PS => PE (M00093)
